IMP biosynthesis via de novo pathway in Corynebacterium heidelbergense

Class: Purine metabolism. Proteins placed by automatic annotation (unreviewed entries).

Sub-pathway: IMP from 5-formamido-1-(5-phospho-D-ribosyl)imidazole-4-carboxamide
Step 1 of 1: IMP cyclohydrolase (EC 3.5.4.10); phosphoribosylaminoimidazolecarboxamide formyltransferase (EC 2.1.2.3). Genes: purH (DLJ54_04660, A0A364V693)
  IMP + H2O = 5-formamido-1-(5-phospho-D-ribosyl)imidazole-4-carboxamide [RHEA:18445]
  (6R)-10-formyltetrahydrofolate + 5-amino-1-(5-phospho-beta-D-ribosyl)imidazole-4-carboxamide = 5-formamido-1-(5-phospho-D-ribosyl)imidazole-4-carboxamide + (6S)-5,6,7,8-tetrahydrofolate [RHEA:22192]

Sub-pathway: N(1)-(5-phospho-D-ribosyl)glycinamide from 5-phospho-alpha-D-ribose 1-diphosphate
Step 1 of 2: amidophosphoribosyltransferase (EC 2.4.2.14). Genes: purF (DLJ54_01815, A0A364V825)
  5-phospho-beta-D-ribosylamine + L-glutamate + diphosphate = 5-phospho-alpha-D-ribose 1-diphosphate + L-glutamine + H2O [RHEA:14905]
Step 2 of 2: phosphoribosylamine--glycine ligase (EC 6.3.4.13). Genes: purD (DLJ54_07285, A0A364V4S5)
  5-phospho-beta-D-ribosylamine + glycine + ATP = N(1)-(5-phospho-beta-D-ribosyl)glycinamide + ADP + phosphate + H(+) [RHEA:17453]

Sub-pathway: N(2)-formyl-N(1)-(5-phospho-D-ribosyl)glycinamide from N(1)-(5-phospho-D-ribosyl)glycinamide (10-formyl THF route)
Step 1 of 1: phosphoribosylglycinamide formyltransferase 1 (EC 2.1.2.2). Genes: purN (DLJ54_04655, A0A364V6A8)
  N(1)-(5-phospho-beta-D-ribosyl)glycinamide + (6R)-10-formyltetrahydrofolate = N(2)-formyl-N(1)-(5-phospho-beta-D-ribosyl)glycinamide + (6S)-5,6,7,8-tetrahydrofolate + H(+) [RHEA:15053]

Sub-pathway: N(2)-formyl-N(1)-(5-phospho-D-ribosyl)glycinamide from N(1)-(5-phospho-D-ribosyl)glycinamide (formate route)
Step 1 of 1: phosphoribosylglycinamide formyltransferase 2 (EC 6.3.1.21). Genes: purT (DLJ54_08175, A0A364V4B8)
  N(1)-(5-phospho-beta-D-ribosyl)glycinamide + formate + ATP = N(2)-formyl-N(1)-(5-phospho-beta-D-ribosyl)glycinamide + ADP + phosphate + H(+) [RHEA:24829]

Sub-pathway: 5-amino-1-(5-phospho-D-ribosyl)imidazole from N(2)-formyl-N(1)-(5-phospho-D-ribosyl)glycinamide
Step 1 of 2: phosphoribosylformylglycinamidine synthase (EC 6.3.5.3). Genes: purS (DLJ54_01850, A0A364V804), purL (DLJ54_01840, A0A364V835)
  N(2)-formyl-N(1)-(5-phospho-beta-D-ribosyl)glycinamide + L-glutamine + ATP + H2O = 2-formamido-N(1)-(5-O-phospho-beta-D-ribosyl)acetamidine + L-glutamate + ADP + phosphate + H(+) [RHEA:17129]
Step 1 of 2: phosphoribosylformylglycinamidine synthase (EC 6.3.5.3); glutaminase (EC 3.5.1.2). Genes: purQ (DLJ54_01845, A0A364V819)
  N(2)-formyl-N(1)-(5-phospho-beta-D-ribosyl)glycinamide + L-glutamine + ATP + H2O = 2-formamido-N(1)-(5-O-phospho-beta-D-ribosyl)acetamidine + L-glutamate + ADP + phosphate + H(+) [RHEA:17129]
  L-glutamine + H2O = L-glutamate + NH4(+) [RHEA:15889]
Step 2 of 2: phosphoribosylformylglycinamidine cyclo-ligase (EC 6.3.3.1). Genes: purM (DLJ54_01810, A0A364V846)
  2-formamido-N(1)-(5-O-phospho-beta-D-ribosyl)acetamidine + ATP = 5-amino-1-(5-phospho-beta-D-ribosyl)imidazole + ADP + phosphate + H(+) [RHEA:23032]

Sub-pathway: 5-amino-1-(5-phospho-D-ribosyl)imidazole-4-carboxylate from 5-amino-1-(5-phospho-D-ribosyl)imidazole (N5-CAIR route)
Step 1 of 2: 5-(carboxyamino)imidazole ribonucleotide synthase (EC 6.3.4.18). Genes: purK (DLJ54_09100, A0A364V3U8)
  5-amino-1-(5-phospho-beta-D-ribosyl)imidazole + hydrogencarbonate + ATP = 5-carboxyamino-1-(5-phospho-D-ribosyl)imidazole + ADP + phosphate + 2 H(+) [RHEA:19317]
Step 2 of 2: 5-(carboxyamino)imidazole ribonucleotide mutase (EC 5.4.99.18). Genes: purE (DLJ54_06535, A0A364V5B5)
  5-carboxyamino-1-(5-phospho-D-ribosyl)imidazole + H(+) = 5-amino-1-(5-phospho-D-ribosyl)imidazole-4-carboxylate [RHEA:13193]

Sub-pathway: 5-amino-1-(5-phospho-D-ribosyl)imidazole-4-carboxamide from 5-amino-1-(5-phospho-D-ribosyl)imidazole-4-carboxylate
Step 1 of 2: phosphoribosylaminoimidazolesuccinocarboxamide synthase (EC 6.3.2.6). Genes: purC (DLJ54_07295, A0A364V4U7)
  5-amino-1-(5-phospho-D-ribosyl)imidazole-4-carboxylate + L-aspartate + ATP = (2S)-2-[5-amino-1-(5-phospho-beta-D-ribosyl)imidazole-4-carboxamido]succinate + ADP + phosphate + 2 H(+) [RHEA:22628]
Step 2 of 2: adenylosuccinate lyase (EC 4.3.2.2). Genes: DLJ54_07290 (A0A364V4V3)
  N(6)-(1,2-dicarboxyethyl)-AMP = fumarate + AMP [RHEA:16853]
  (2S)-2-[5-amino-1-(5-phospho-beta-D-ribosyl)imidazole-4-carboxamido]succinate = 5-amino-1-(5-phospho-beta-D-ribosyl)imidazole-4-carboxamide + fumarate [RHEA:23920]
